One subsystem of EMBL GEMs Actinomadura hibisca NBRC 15177, a genome-scale metabolic model of Actinomadura hibisca NBRC 15177: 10 reactions and 6 genes.
The model file names no subsystems; reactions are grouped by the subsystem or pathway that their identifiers have in BiGG, VMH, KEGG or MetaCyc, so a group may be only a fragment of its pathway.

1. Murein D,D-carboxypeptidase (murein5p3p) (periplasm), EC 3.4.16.4
   H2O + Two linked disacharide pentapeptide and tripeptide murein units (uncrosslinked, middle of chain) → D-Alanine + Two linked disacharide tetrapeptide and tripeptide murein units (uncrosslinked, middle of chain)  (periplasm)
   Genes: WP_067478119.1 or WP_083983094.1

2. Murein polymerizing transglycosylase
   2 Undecaprenyl-diphospho-N-acetylmuramoyl-(N-acetylglucosamine)-L-ala-D-glu-meso-2,6-diaminopimeloyl-D-ala-D-ala [cytosol] → 2 H+ [cytosol] + 2 Undecaprenyl diphosphate [cytosol] + Two linked disacharide pentapeptide murein units (uncrosslinked, middle of chain) [periplasm]
   Genes: WP_067491895.1 or WP_083983395.1

3. Murein crosslinking transpeptidase 1A:(A2pm->D-ala) (periplasm)
   Two linked disacharide pentapeptide murein units (uncrosslinked, middle of chain) → D-Alanine + Two disacharide linked murein units, pentapeptide crosslinked tetrapeptide (A2pm->D-ala) (middle of chain)  (periplasm)
   Genes: WP_067477335.1 or WP_067478385.1

4. Murein D,D-carboxypeptidase (murein5px4p) (periplasm), EC 3.4.16.4
   H2O + Two disacharide linked murein units, pentapeptide crosslinked tetrapeptide (A2pm->D-ala) (middle of chain) → D-Alanine + Two disacharide linked murein units, tetrapeptide corsslinked tetrapeptide (A2pm->D-ala) (middle of chain)  (periplasm)
   Genes: WP_067478119.1 or WP_083983094.1

5. Murein crosslinking transpeptidase 1B:(A2pm->A2pm) (periplasm)
   Two linked disacharide pentapeptide murein units (uncrosslinked, middle of chain) → D-Alanyl-D-alanine + Two disacharide linked murein units, pentapeptide corsslinked tripeptide (A2pm->A2pm) (middle of chain)  (periplasm)
   Genes: WP_067477335.1 or WP_067478385.1

6. Murein D,D-carboxypeptidase (murein5p5p) (periplasm), EC 3.4.16.4
   H2O + Two linked disacharide pentapeptide murein units (uncrosslinked, middle of chain) → D-Alanine + Two linked disacharide pentapeptide and tetrapeptide murein units (uncrosslinked, middle of chain)  (periplasm)
   Genes: WP_067478119.1 or WP_083983094.1

7. Murein D,D-carboxypeptidase (murein5p4p) (periplasm), EC 3.4.16.4
   H2O + Two linked disacharide pentapeptide and tetrapeptide murein units (uncrosslinked, middle of chain) → D-Alanine + Two linked disacharide tetrapeptide murein units (uncrosslinked, middle of chain)  (periplasm)
   Genes: WP_067478119.1 or WP_083983094.1

8. Murein polymerizing transglycosylase 2 (three linked units)
   Undecaprenyl-diphospho-N-acetylmuramoyl-(N-acetylglucosamine)-L-ala-D-glu-meso-2,6-diaminopimeloyl-D-ala-D-ala [cytosol] + Two linked disacharide pentapeptide murein units (uncrosslinked, middle of chain) [periplasm] → H+ [cytosol] + Undecaprenyl diphosphate [cytosol] + Three linked disacharide pentapeptide murein units (uncrosslinked, middle of chain) [periplasm]

9. Murein crosslinking transpeptidase 1A:(A2pm->D-ala) (periplasm)
   Three linked disacharide pentapeptide murein units (uncrosslinked, middle of chain) → 2 D-Alanine + Three disacharide linked murein units (pentapeptide crosslinked tetrapeptide (A2pm->D-ala) tetrapeptide corsslinked tetrapeptide (A2pm->D-ala)) (middle of chain)  (periplasm)
   Genes: WP_067477335.1 or WP_067478385.1

10. Murein D,D-carboxypeptidase (murein5px4px4p) (periplasm), EC 3.4.16.4
   H2O + Three disacharide linked murein units (pentapeptide crosslinked tetrapeptide (A2pm->D-ala) tetrapeptide corsslinked tetrapeptide (A2pm->D-ala)) (middle of chain) → D-Alanine + Three disacharide linked murein units (tetrapeptide crosslinked tetrapeptide (A2pm->D-ala) & tetrapeptide corsslinked tetrapeptide (A2pm->D-ala)) (middle of chain)  (periplasm)
   Genes: WP_067478119.1 or WP_083983094.1

Genes: WP_067477335.1, WP_067478385.1, WP_067478119.1, WP_083983094.1, WP_067491895.1, WP_083983395.1

Subsystem: Murein Biosynthesis